Glycerol degradation via glycerol kinase pathway in Roseinatronobacter monicus

Class: Polyol metabolism. Proteins placed by automatic annotation (unreviewed entries).

Sub-pathway: sn-glycerol 3-phosphate from glycerol
Step 1 of 1: glycerol kinase (EC 2.7.1.30). Genes: glpK (BD293_4098, A0A543K518), glpK (BD293_0224, A0A543K989)
  glycerol + ATP = sn-glycerol 3-phosphate + ADP + H(+) [RHEA:21644]
